Organism: Desulfallas thermosapovorans DSM 6562. Proteins placed by automatic annotation (unreviewed entries).

Sub-pathway: sirohydrochlorin from precorrin-2
Step 1 of 1: precorrin-2 dehydrogenase (EC 1.3.1.76). Genes: LX24_02006 (A0A5S4ZQK7)
  precorrin-2 + NAD(+) = sirohydrochlorin + NADH + 2 H(+) [RHEA:15613]

Pathway: siroheme biosynthesis (porphyrin-containing compound metabolism) in Desulfallas thermosapovorans DSM 6562.
